Lipoprotein biosynthesis (diacylglyceryl transfer) in Acidovorax carolinensis

Class: Protein modification. Proteins placed by automatic annotation (unreviewed entries).

Member: phosphatidylglycerol--prolipoprotein diacylglyceryl transferase (EC 2.5.1.145). Genes: lgt (CBP34_07465, A0A240TQU2), lgt (CBP36_08135, A0A240UCM4)
  L-cysteinyl-[prolipoprotein] + a 1,2-diacyl-sn-glycero-3-phospho-(1'-sn-glycerol) = an S-1,2-diacyl-sn-glyceryl-L-cysteinyl-[prolipoprotein] + sn-glycerol 1-phosphate + H(+) [RHEA:56712]
